HEATR1: predicted functional interactions
Reactome functional interaction network. Organism: Homo sapiens.

- HEATR1 has a predicted functional interaction (classifier score) with AATF (0.95), BYSL (0.96), DHX33 (0.95), DIMT1 (0.96), DKC1 (0.91), DNTTIP2 (0.92), GNL3L (0.89), MRPS12 (0.89), NAT10 (0.97), NGDN (0.97), NIFK (0.96), NOL10 (0.93), NOLC1 (0.91), NOM1 (0.91), PAK1IP1 (0.90), PNO1 (0.98), POLR1E (0.91), RIOK1 (0.91), RPLP0 (0.90), RPS17 (0.89), RPS19 (0.89), RPS4X (0.93), RRP15 (0.90), RRP1B (0.96), RRS1 (0.89), SMARCA5 (0.88), TSR1 (0.89), WDR12 (0.89).